One subsystem of EMBL GEMs Geodermatophilus amargosae DSM 46136, a genome-scale metabolic model of Geodermatophilus amargosae DSM 46136: 11 reactions and 13 genes.
The model file names no subsystems; reactions are grouped by the subsystem or pathway that their identifiers have in BiGG, VMH, KEGG or MetaCyc, so a group may be only a fragment of its pathway.

reaction | equation | compartment | EC | gene rule | PMID
Oxoglutarate dehydrogenase (dihydrolipoamide S-succinyltransferase) | CoA + S Succinyldihydrolipoamide -> Succinyl-CoA + Dihydrolipoamide | cytosol | 2.3.1.61 | WP_093579209.1 or WP_093580193.1 | -
Succinyl-CoA synthetase (ADP-forming) | ATP + CoA + Succinate <-> ADP + Phosphate + Succinyl-CoA | cytosol | 6.2.1.5 | WP_093578129.1 and WP_093578130.1 | -
Fumarase | Fumarate + H2O <-> L-Malate | cytosol | 4.2.1.2 | WP_093579614.1 | -
Malate dehydrogenase | L-Malate + NAD+ <-> H+ + NADH + Oxaloacetate | cytosol | 1.1.1.37 | WP_093578123.1 | -
Citrate synthase | Acetyl-CoA + H2O + Oxaloacetate -> Citrate + CoA + H+ | cytosol | 2.3.3.3 | WP_093579615.1 or WP_093584316.1 | -
Aconitase | Citrate <-> Isocitrate | cytosol | 4.2.1.3 | WP_093578780.1 | -
Isocitrate dehydrogenase (NADP) | Isocitrate + NADP+ <-> 2-Oxoglutarate + CO2 + NADPH | cytosol | 1.1.1.42 | WP_093578122.1 | -
2 oxoglutarate decarboxylase | 2-Oxoglutarate + H+ -> CO2 + Succinic semialdehyde | cytosol | 4.1.1.71 | WP_093577928.1 | -
Citrate lyase | Citrate -> Acetate + Oxaloacetate | cytosol | 4.1.3.6 | WP_093581065.1 | -
Malate dehydrogenase (ubiquinone 8 as acceptor) | L-Malate + Ubiquinone-8 -> Oxaloacetate + Ubiquinol-8 | cytosol | - | WP_093580349.1 | -
Malate dehydrogenase (menaquinone 8 as acceptor) | L-Malate + Menaquinone 8 -> Menaquinol 8 + Oxaloacetate | cytosol | - | WP_093580349.1 | -

Subsystem: Citric Acid Cycle